# Sulfur metabolism - Apis mellifera (honey bee)
KEGG pathway ame00920
Organism: Apis mellifera (honey bee) (Eukaryotes > Animals > Insects > Hymenoptera)
Derived from the reference map by orthology, which does not show that the pathway is active here.
Class: Metabolism > Energy metabolism

[Reactions]
* Sulfate <=> Adenylyl sulfate. ATP + Sulfate <=> Diphosphate + Adenylyl sulfate (R00529, EC 2.7.7.4). Catalysed by 3'-phosphoadenosine 5'-phosphosulfate synthase: Papss (409460), 413048.
* Adenylyl sulfate => 3'-Phosphoadenylyl sulfate. ATP + Adenylyl sulfate <=> ADP + 3'-Phosphoadenylyl sulfate (R00509, EC 2.7.1.25). Catalysed by 3'-phosphoadenosine 5'-phosphosulfate synthase: Papss, 413048.
* 3'-Phosphoadenylyl sulfate => Adenylyl sulfate. 3'-Phosphoadenylyl sulfate + H2O <=> Adenylyl sulfate + Orthophosphate (R00508, EC 3.1.3.7). Catalysed by 3'(2'), 5'-bisphosphate nucleotidase: 411106; Golgi-resident PAP phosphatase: 726824.
* Sulfite => Sulfate. Sulfite + Oxygen + H2O <=> Sulfate + Hydrogen peroxide (R00533, EC 1.8.3.1). Catalysed by sulfite oxidase: shop (411849).
* Hydrogen sulfide => S-Sulfanylglutathione. Hydrogen sulfide + Glutathione + Quinone <=> S-Sulfanylglutathione + Hydroquinone (R11929, EC 1.8.5.8). Catalysed by eukaryotic sulfide quinone oxidoreductase: Sqor (100577145).
* S-Sulfanylglutathione => Sulfite. S-Sulfanylglutathione + Oxygen + H2O <=> Glutathione + Sulfite (R08678, EC 1.13.11.18). Catalysed by sulfur dioxygenase: sprt (551510), 410023.
* Methanethiol => Hydrogen sulfide. Methanethiol + Oxygen + H2O <=> Hydrogen sulfide + Formaldehyde + Hydrogen peroxide (R01851, EC 1.8.3.4). Catalysed by methanethiol oxidase: 551434.
